ABC transporters - Echinicola soli
KEGG pathway echi02010
Organism: Echinicola soli (Prokaryotes > Bacteria > Bacteroidota > Echinicola)
The steps and any description are KEGG's general ones. This genome's genes are matched to them by orthology.
Only part of this genome's gene assignments is listed here.
Class: Environmental Information Processing > Membrane transport

Interactions and regulation (reference wiring, genes placed by orthology)
- Lipopolysaccharide is linked to the complex of FKX85_12450 [wzt] + FKX85_12435 [wzm] (relation type not given).
- Molybdate is linked to the complex of FKX85_15110 [modC] + modB + modA (relation type not given).
- Lipopolysaccharide is linked to lptB (relation type not given).
- Zinc cation/Manganese/Fe2+ is linked to FKX85_15585 [troB] (relation type not given).
- AI-2/D-Ribose/D-Xylose is linked to the complex of FKX85_03975 [rbsA] + rbsC (relation type not given).

Genes
- FKX85_15110: ATP-binding cassette domain-containing protein [K02017; EC 7.3.2.5]
- modB (FKX85_15115): molybdate transport system permease protein [K02018]
- modA (FKX85_15125): molybdate transport system substrate-binding protein [K02020]
- lptB (FKX85_06475): LPS export ABC transporter ATP-binding protein [K06861; EC 7.5.2.5]
- FKX85_12435: ABC transporter permease [K09690]
- FKX85_12450: ATP-binding cassette domain-containing protein [K09691; EC 7.5.2.14]
- FKX85_11940: ATP-binding cassette domain-containing protein [K09812]
- rbsC (FKX85_03980): ribose transport system permease protein [K10440]
- FKX85_03975: sugar ABC transporter ATP-binding protein [K10441; EC 7.5.2.7]
- FKX85_13010: ABC transporter ATP-binding protein [K11085; EC 7.5.2.6]
- FKX85_15585: metal ABC transporter ATP-binding protein [K11710; EC 7.2.2.5]
- FKX85_08505: ABC transporter ATP-binding protein [K18889]
